Pathway: Phosphotransferase system (PTS) - Secondary endosymbiont of Ctenarytaina eucalypti
KEGG pathway sect02060
Organism: Secondary endosymbiont of Ctenarytaina eucalypti (Prokaryotes > Bacteria > Enterobacteria > unclassified aphid symbionts)
The steps and any description are KEGG's general ones. This genome's genes are matched to them by orthology.
Class: Environmental Information Processing > Membrane transport

Interactions and regulation (reference wiring, genes placed by orthology):
A359_07080 [ptsI] activates A359_07090 [ptsH] by phosphorylation.
A359_07090 [ptsH] activates A359_07070 [crr] and the complex of A359_03820 [manZ] + A359_03810 [manY] + A359_03800 [manX] by phosphorylation.
A359_07070 [crr] is linked to D-Glucose 6-phosphate (relation type not given).
The complex of A359_03820 [manZ] + A359_03810 [manY] + A359_03800 [manX] is linked to D-Mannose 6-phosphate (relation type not given).
A359_07070 [crr] is linked to Maltose 6'-phosphate/D-Glucose 6-phosphate (relation type not given).
A359_07070 [crr] is linked to Arbutin 6-phosphate/Salicin 6-phosphate/6-Phospho-beta-D-glucosyl-(1,4)-D-glucose (relation type not given).
A359_07070 [crr] is linked to N-Acetylmuramic acid 6-phosphate (relation type not given).
A359_07070 [crr] is linked to alpha,alpha'-Trehalose 6-phosphate (relation type not given).
D-Glucose is linked to A359_07070 [crr] (relation type not given).
D-Mannose is linked to the complex of A359_03820 [manZ] + A359_03810 [manY] + A359_03800 [manX] (relation type not given).
Maltose/D-Glucose is linked to A359_07070 [crr] (relation type not given).
Arbutin/Salicin/Cellobiose is linked to A359_07070 [crr] (relation type not given).
Nitrogen is linked to A359_08930 [ptsN] (relation type not given).
alpha,alpha-Trehalose is linked to A359_07070 [crr] (relation type not given).
N-Acetylmuramate is linked to A359_07070 [crr] (relation type not given).

Genes:
A359_07080: phosphoenolpyruvate-protein phosphotransferase [K08483; EC 2.7.3.9]
A359_07090: phosphotransferase system HPr (HPr) family protein [K02784]
A359_07070: PTS system, glucose subfamily, IIA component [K02777; EC 2.7.1.-]
A359_03800: PTS system, mannose/fructose/sorbose family, IIB component [K02794; EC 2.7.1.191]
A359_03810: PTS system, mannose/fructose/sorbose family, IIC component [K02795]
A359_03820: PTS system, mannose/fructose/sorbose family, IID component [K02796]
A359_08930: PTS IIA-like nitrogen-regulatory protein PtsN [K02806; EC 2.7.1.-]
